One subsystem of ecModel (Yeast-Species-GEMs, ec_Eremothecium_sinecaudum_GEM), a genome-scale metabolic model of Eremothecium sinecaudum: 13 reactions and 11 genes.

1. acid phosphatase (secreted), EC 3.1.3.2
   FMN + H2O -> phosphate + riboflavin  (extracellular)
   Genes: PHO11 [YAR071W] or PHO3 [YBR092C] or PHO12 [YHR215W]

2. hydroxyethylthiazole kinase, EC 2.5.1.3, 2.7.1.50
   5-(2-hydroxyethyl)-4-methylthiazole + ATP -> 4-methyl-5-(2-phosphonooxyethyl)thiazole + ADP + H+  (cytoplasm)
   Genes: THI6 [A0A0X8HTX7_9SACH]

3. thiamine-phosphate diphosphorylase, EC 2.5.1.3, 2.7.1.50
   4-amino-2-methyl-5-diphosphomethylpyrimidine + 4-methyl-5-(2-phosphonooxyethyl)thiazole + H+ -> diphosphate + TMP  (cytoplasm)
   Genes: THI6 [A0A0X8HTX7_9SACH]

4. hydroxymethylpyrimidine kinase (ATP), EC 2.7.1.49, 2.7.4.7
   4-amino-5-hydroxymethyl-2-methylpyrimidine + ATP -> 4-amino-2-methyl-5-phosphomethylpyrimidine + ADP + H+  (cytoplasm)
   Genes: THI20 [YOL055C] or THI21 [YPL258C] or THI22 [A0A120K176_9SACH]

5. phosphomethylpyrimidine kinase, EC 2.7.1.49, 2.7.4.7
   4-amino-2-methyl-5-phosphomethylpyrimidine + ATP -> 4-amino-2-methyl-5-diphosphomethylpyrimidine + ADP  (cytoplasm)
   Genes: THI20 [YOL055C] or THI21 [YPL258C] or THI22 [A0A120K176_9SACH]

6. thiamin diphosphatase, EC 3.1.3.2
   2 H2O + TDP -> H+ + 2 phosphate + thiamine  (extracellular)
   Genes: PHO3 [YBR092C]

7. thiamin phosphatase, EC 3.1.3.2
   H2O + TMP -> phosphate + thiamine  (extracellular)
   Genes: PHO3 [YBR092C]

8. adenylate kinase (arm)
   AMP + ATP -> pmet_r_0148  (cytoplasm)
   Genes: FAP7 [A0A0X8HV61_9SACH] or ADK1 [A0A0X8HWX9_9SACH]

9. adenylate kinase (No1)
   pmet_r_0148 + 5.5556e-06 prot_A0A0X8HV61 -> 2 ADP  (cytoplasm)
   Genes: FAP7 [A0A0X8HV61_9SACH]

10. adenylate kinase (No2)
   pmet_r_0148 + 5.5556e-06 prot_A0A0X8HWX9 -> 2 ADP  (cytoplasm)
   Genes: ADK1 [A0A0X8HWX9_9SACH]

11. alkaline phosphatase (dihydroneopterin) (No1)
   7,8-dihydroneopterin 3'-triphosphate + 3 H2O + 1.2346e-07 prot_A0A0X8HVP1 -> 7,8-dihydroneopterin + 2 H+ + 3 phosphate  (cytoplasm)
   Genes: PHO8 [A0A0X8HVP1_9SACH]

12. thiamine diphosphokinase (No1)
   ATP + thiamine + 0.0040258 prot_A0A0X8HTT4 -> AMP + H+ + TDP  (cytoplasm)
   Genes: THI80 [A0A0X8HTT4_9SACH]

13. thiamine-diphosphate kinase (No1)
   ATP + TDP + 0.0040258 prot_A0A0X8HTT4 -> ADP + thiamine(1+) triphosphate(4-)  (cytoplasm)
   Genes: THI80 [A0A0X8HTT4_9SACH]

Subsystem: Thiamine metabolism